Organism: Citrifermentans bemidjiense Bem. Proteins placed by automatic annotation (unreviewed entries).

Sub-pathway: selenocysteinyl-tRNA(Sec) from L-seryl-tRNA(Sec) (bacterial route)
Step 1 of 1: L-seryl-tRNA(Sec) selenium transferase (EC 2.9.1.1). Genes: selA (Gbem_3796, B5EEK2)
  L-seryl-tRNA(Sec) + selenophosphate + H(+) = L-selenocysteinyl-tRNA(Sec) + phosphate [RHEA:22728]

Pathway: selenocysteinyl-tRNA(Sec) biosynthesis (aminoacyl-trna biosynthesis) in Citrifermentans bemidjiense Bem.
